EMBL GEMs endosymbiont TC1 of Trimyema compressum: Murein Recycling
Organism: endosymbiont TC1 of Trimyema compressum
7 reactions and 4 genes.
The model file names no subsystems; reactions are grouped by the subsystem or pathway that their identifiers have in BiGG, VMH, KEGG or MetaCyc, so a group may be only a fragment of its pathway.

1. Murein L,D-endopeptidase (murein3px3p) (periplasm)
   H2O + Two disacharide linked murein units, tripeptide crosslinked tripeptide (A2pm->A2pm) (middle of chain) -> Two linked disacharide tripeptide murein units (uncrosslinked, middle of chain)  (periplasm)
   Genes: WP_088369655.1 or WP_088370570.1

2. Murein lytic transglycosylase (murein3p3p) (periplasm)
   Two linked disacharide tripeptide murein units (uncrosslinked, middle of chain) -> 2 N-Acetyl-D-glucosamine(anhydrous)N-Acetylmuramyl-tripeptide  (periplasm)

3. N-Acetyl-D-glucosamine(anhydrous)N-Acetylmuramyl-tripeptide amidase (periplasm)
   N-Acetyl-D-glucosamine(anhydrous)N-Acetylmuramyl-tripeptide + H2O -> L-alanine-D-glutamate-meso-2,6-diaminoheptanedioate + N-Acetyl-D-glucosamine(anhydrous)N-Acetylmuramic acid  (periplasm)
   Genes: WP_088369446.1

4. Tripeptide (LalaDgluMdap) transport via ABC system (periplasm)
   ATP [cytosol] + H2O [cytosol] + L-alanine-D-glutamate-meso-2,6-diaminoheptanedioate [periplasm] -> L-alanine-D-glutamate-meso-2,6-diaminoheptanedioate [cytosol] + ADP [cytosol] + H+ [cytosol] + Phosphate [cytosol]

5. L-alanyl-gamma-D-glutamyl-meso-diaminopimelate hydrolase
   L-alanine-D-glutamate-meso-2,6-diaminoheptanedioate + H2O -> Meso-2,6-Diaminoheptanedioate + L-alanine-D-glutamate  (cytosol)

6. L-alanyl-gamma-glutamate epimerase, EC 5.1.1.20
   L-alanine-D-glutamate <-> L-alanine-L-glutamate  (cytosol)

7. L-alanyl-gamma-L-glutamate peptidase, EC 3.4.13.18
   L-alanine-L-glutamate + H2O -> L-Alanine + L-Glutamate  (cytosol)
   Genes: WP_088370073.1

Genes: WP_088369446.1, WP_088370073.1, WP_088369655.1, WP_088370570.1